cytidylyl molybdenum cofactor biosynthesis

Organism: Escherichia coli Nissle 1917
Source: ECOL316435-WGSCyc 22.0 (computationally predicted pathway/genome database)

Reaction steps:
1. H+ + molybdenum cofactor + CTP => cytidylyl molybdenum cofactor + diphosphate (EC 2.7.7.76; RXN0-6254)
   enzyme: CTP:molybdopterin cytidylyltransferase, encoded by GNBM-2949

Genes (1): GNBM-2949

Identifier: PWY-6476
Synonyms: MCD biosynthesis; molybdopterin cytosine dinucleotide biosynthesis
Pathway class: Cofactors, Prosthetic Groups, Electron Carriers Biosynthesis
Evidence: computational
